Pathway: Pyrimidine metabolism - Desulfomonile tiedjei
KEGG pathway dti00240
Organism: Desulfomonile tiedjei (Prokaryotes > Bacteria > Thermodesulfobacteriota > Desulfomonile)
The steps and any description are KEGG's general ones. This genome's genes are matched to them by orthology.
Class: Metabolism > Nucleotide metabolism

Pyrimidine ribonucleotide biosynthesis, UMP => UDP/UTP,CDP/CTP (module M00052, complete in this genome)
(1) UMP <=> UDP. ATP + UMP <=> ADP + UDP (R00158, EC 2.7.4.22). Catalysed by uridylate kinase: Desti_3974.
(2) UDP <=> UTP. ATP + UDP <=> ADP + UTP (R00156, EC 2.7.4.6). Catalysed by nucleoside-diphosphate kinase: Desti_1125.
(3) UTP => CTP. ATP + UTP + Ammonia <=> ADP + Orthophosphate + CTP (R00571, EC 6.3.4.2). Catalysed by CTP synthase: Desti_5530. Alternatively: ATP + UTP + L-Glutamine + H2O <=> ADP + Orthophosphate + CTP + L-Glutamate (R00573, EC 6.3.4.2). Catalysed by CTP synthase: Desti_5530.
(4) CTP <=> CDP. ATP + CDP <=> ADP + CTP (R00570, EC 2.7.4.6). Catalysed by nucleoside-diphosphate kinase: Desti_1125.

Pyrimidine deoxyribonucleotide biosynthesis, UDP => dTTP (module M00938, partly present)
(1) UDP => dUDP. dUDP + Thioredoxin disulfide + H2O <=> Thioredoxin + UDP (R02018, EC 1.17.4.1). Catalysed by ribonucleoside-diphosphate reductase alpha chain: Desti_3807.
(2) dUDP <=> dUTP. ATP + dUDP <=> ADP + dUTP (R02331, EC 2.7.4.6). Catalysed by nucleoside-diphosphate kinase: Desti_1125.
(3) dUTP => dUMP. Reaction R02100. No gene is listed for this step.
(4) dUMP => dTMP. dUMP + 5,10-Methylenetetrahydrofolate <=> Dihydrofolate + dTMP (R02101, EC 2.1.1.45). Catalysed by thymidylate synthase: Desti_5614.
(5) dTMP => dTDP. ATP + dTMP <=> ADP + dTDP (R02094, EC 2.7.4.9). Catalysed by dTMP kinase: Desti_3777.
(6) dTDP <=> dTTP. ATP + dTDP <=> ADP + dTTP (R02093, EC 2.7.4.6). Catalysed by nucleoside-diphosphate kinase: Desti_1125.

Deoxyribonucleotide biosynthesis, ADP/GDP/CDP/UDP => dATP/dGTP/dCTP/dUTP (module M00053, partly present)
(1) ADP => dADP. dADP + Thioredoxin disulfide + H2O <=> Thioredoxin + ADP (R02017, EC 1.17.4.1). Catalysed by ribonucleoside-diphosphate reductase alpha chain: Desti_3807.
(2) dADP => dATP. ATP + dADP <=> ADP + dATP (R01137, EC 2.7.4.6). Catalysed by nucleoside-diphosphate kinase: Desti_1125.
(3) New starting compound: GDP => dGDP. dGDP + Thioredoxin disulfide + H2O <=> GDP + Thioredoxin (R02019, EC 1.17.4.1). Catalysed by ribonucleoside-diphosphate reductase alpha chain: Desti_3807.
(4) dGDP => dGTP. ATP + dGDP <=> ADP + dGTP (R01857, EC 2.7.4.6). Catalysed by nucleoside-diphosphate kinase: Desti_1125.
(5) New starting compound: CDP => dCDP. dCDP + Thioredoxin disulfide + H2O <=> Thioredoxin + CDP (R02024, EC 1.17.4.1). Catalysed by ribonucleoside-diphosphate reductase alpha chain: Desti_3807.
(6) dCDP <=> dCTP. ATP + dCDP <=> ADP + dCTP (R02326, EC 2.7.4.6). Catalysed by nucleoside-diphosphate kinase: Desti_1125.
(7) New starting compound: UDP => dUDP. Reaction R02018 (Desti_3807), as in step 1 of module M00938.
(8) dUDP <=> dUTP. Reaction R02331 (Desti_1125), as in step 2 of module M00938.

Further reactions
* Uracil <=> 5,6-Dihydrouracil. 5,6-Dihydrouracil + NAD+ <=> Uracil + NADH + H+ (R00977, EC 1.3.1.1). Catalysed by dihydropyrimidine dehydrogenase (NAD+) subunit PreA: Desti_0688, Desti_3250.
* Thymine <=> (R)-5,6-Dihydrothymine. (R)-5,6-Dihydrothymine + NAD+ <=> Thymine + NADH + H+ (R11026, EC 1.3.1.1). Catalysed by dihydropyrimidine dehydrogenase (NAD+) subunit PreA: Desti_0688, Desti_3250.
* L-Glutamine => Carbamoyl phosphate. 2 ATP + L-Glutamine + HCO3- + H2O <=> 2 ADP + Orthophosphate + L-Glutamate + Carbamoyl phosphate (R00575, EC 6.3.5.5). Catalysed by carbamoyl-phosphate synthase large subunit: Desti_0062, Desti_3199; carbamoyl-phosphate synthase small subunit: Desti_1215.
* Carbamoyl phosphate => N-Carbamoyl-L-aspartate. Carbamoyl phosphate + L-Aspartate <=> Orthophosphate + N-Carbamoyl-L-aspartate (R01397, EC 2.1.3.2). Catalysed by aspartate carbamoyltransferase catalytic subunit: Desti_2584; aspartate carbamoyltransferase regulatory subunit: Desti_2583.
* N-Carbamoyl-L-aspartate <=> (S)-Dihydroorotate. (S)-Dihydroorotate + H2O <=> N-Carbamoyl-L-aspartate (R01993, EC 3.5.2.3). Catalysed by dihydroorotase: Desti_2585.
* (S)-Dihydroorotate <=> Orotate. (S)-Dihydroorotate + NAD+ <=> Orotate + H+ + NADH (R01869, EC 1.3.1.14). Catalysed by dihydroorotate dehydrogenase electron transfer subunit: Desti_1745.
* Orotidine 5'-phosphate => UMP. Orotidine 5'-phosphate <=> UMP + CO2 (R00965, EC 4.1.1.23). Catalysed by orotidine-5'-phosphate decarboxylase: Desti_0350.
* UMP => Uridine. UMP + H2O <=> Uridine + Orthophosphate (R00963, EC 3.1.3.5). Catalysed by 5'/3'-nucleotidase: Desti_3627; 5'-nucleotidase / UDP-sugar diphosphatase: Desti_3770.
* dUMP => dUDP. ATP + dUMP <=> ADP + dUDP (R02098, EC 2.7.4.9). Catalysed by dTMP kinase: Desti_3777.
* dUMP => Deoxyuridine. dUMP + H2O <=> Deoxyuridine + Orthophosphate (R02102, EC 3.1.3.5). Catalysed by 5'/3'-nucleotidase: Desti_3627; 5'-nucleotidase / UDP-sugar diphosphatase: Desti_3770.
* dTMP => Thymidine. dTMP + H2O <=> Thymidine + Orthophosphate (R01569, EC 3.1.3.5). Catalysed by 5'/3'-nucleotidase: Desti_3627; 5'-nucleotidase / UDP-sugar diphosphatase: Desti_3770.
* dTTP => dTMP. dTTP + H2O <=> dTMP + Diphosphate (R11323, EC 3.6.1.9, 3.6.1.-). Catalysed by nucleoside triphosphate diphosphatase: Desti_3787; nucleoside triphosphate pyrophosphatase: Desti_0362.
* UTP => UMP. UTP + H2O <=> UMP + Diphosphate (R00662, EC 3.6.1.9, 3.6.1.-). Catalysed by nucleoside triphosphate diphosphatase: Desti_3787; nucleoside triphosphate pyrophosphatase: Desti_0362.
* UTP => dUTP. UTP + Formate <=> dUTP + CO2 + H2O (R11635, EC 1.1.98.6). Catalysed by ribonucleoside-triphosphate reductase (formate): Desti_1283.
* CTP => CMP. CTP + H2O <=> CMP + Diphosphate (R00515, EC 3.6.1.9, 3.6.1.-). Catalysed by nucleoside triphosphate diphosphatase: Desti_3787; nucleoside triphosphate pyrophosphatase: Desti_0362.
* CMP => Cytidine. CMP + H2O <=> Cytidine + Orthophosphate (R00511, EC 3.1.3.5). Catalysed by 5'/3'-nucleotidase: Desti_3627; 5'-nucleotidase / UDP-sugar diphosphatase: Desti_3770.
* CMP <=> CDP. ATP + CMP <=> ADP + CDP (R00512, EC 2.7.4.25). Catalysed by CMP/dCMP kinase: Desti_3579.
* dCMP => dUMP. dCMP + H2O <=> dUMP + Ammonia (R01663, EC 3.5.4.12). Catalysed by dCMP deaminase: Desti_4059.
* dCMP => Deoxycytidine. dCMP + H2O <=> Deoxycytidine + Orthophosphate (R01664, EC 3.1.3.5). Catalysed by 5'/3'-nucleotidase: Desti_3627; 5'-nucleotidase / UDP-sugar diphosphatase: Desti_3770.
* dCMP <=> dCDP. ATP + dCMP <=> ADP + dCDP (R01665, EC 2.7.4.25). Catalysed by CMP/dCMP kinase: Desti_3579.
* 2'-Deoxy-5-hydroxymethylcytidine-5'-diphosphate => 2'-Deoxy-5-hydroxymethylcytidine-5'-triphosphate. 2'-Deoxy-5-hydroxymethylcytidine-5'-diphosphate + ATP <=> 2'-Deoxy-5-hydroxymethylcytidine-5'-triphosphate + ADP (R00139, EC 2.7.4.6). Catalysed by nucleoside-diphosphate kinase: Desti_1125.
* Deoxycytidine => Deoxyuridine. Deoxycytidine + H2O <=> Deoxyuridine + Ammonia (R02485, EC 3.5.4.5). Catalysed by cytidine deaminase: Desti_3809.
* dCTP => dUTP. dCTP + H2O <=> dUTP + Ammonia (R02325, EC 3.5.4.13). Catalysed by dCTP deaminase: Desti_3135.
* Cytidine => Uridine. Cytidine + H2O <=> Uridine + Ammonia (R01878, EC 3.5.4.5). Catalysed by cytidine deaminase: Desti_3809.
* CTP => dCTP. CTP + Formate <=> dCTP + CO2 + H2O (R11636, EC 1.1.98.6). Catalysed by ribonucleoside-triphosphate reductase (formate): Desti_1283.
* 3'-UMP => Uridine. 3'-UMP + H2O <=> Uridine + Orthophosphate (R01877, EC 3.1.3.6). Catalysed by 5'/3'-nucleotidase: Desti_3627.
* 3'-CMP => Cytidine. 3'-CMP + H2O <=> Cytidine + Orthophosphate (R02370, EC 3.1.3.6). Catalysed by 5'/3'-nucleotidase: Desti_3627.

Modules complete in this genome
* Pyrimidine ribonucleotide biosynthesis, UMP => UDP/UTP,CDP/CTP (M00052)
